L-arginine degradation via ADI pathway in Streptomyces nodosus

Class: Amino-acid degradation. Proteins placed by automatic annotation (unreviewed entries).

Sub-pathway: carbamoyl phosphate from L-arginine
Step 1 of 2: arginine deiminase (EC 3.5.3.6). Genes: arcA (SNOD_25555, A0A0B5DIH4)
  L-arginine + H2O = L-citrulline + NH4(+) [RHEA:19597]
